# Hedgehog signaling pathway - fly - Nomia melanderi (Alkali bee)
KEGG pathway nmea04341
Organism: Nomia melanderi (Alkali bee) (Eukaryotes > Animals > Insects > Hymenoptera)
The steps and any description are KEGG's general ones. This genome's genes are matched to them by orthology.
Class: Environmental Information Processing > Signal transduction

Hedgehog (Hh) signaling plays essential roles in embryonic development and adult tissue homeostasis. It is first elucidated by genetic studies in Drosophila and the core of the Hh signaling pathway is conserved in evolution. The Hh signaling components include an important complex composed of Cos2, Fu, SuFu and Ci. In the absence of Hh, Ptc inhibits Smo and the complex promotes the formation of the Ci's repressor form CiR. In the presentation of Hh, binding Hh to Ptc relieves Smo repression, which results in Ci's activation and then the increased transcription of Hh target genes in the nucleus.

## Interactions and regulation (reference wiring, genes placed by orthology)
- ptc inhibits smo.
- hh binds 116435115 [BOI].
- hh activates ptc by binding.
- 116435115 [BOI] binds ptc.
- Su(fu) binds ci.
- cos binds ci, Pka-C1/116433162 [PKA], gish/116433444 [CSNK1A]/116430498 [CSNK1E] and 116431418 [GSK3B].
- 116431418 [GSK3B] activates ci by phosphorylation.
- gish/116433444 [CSNK1A]/116430498 [CSNK1E] activates ci by phosphorylation.
- Pka-C1/116433162 [PKA] activates ci by phosphorylation.
- Smurf activates ptc.
- Su(fu) inhibits ci.
- cos binds smo.
- gish/116433444 [CSNK1A]/116430498 [CSNK1E] activates smo by phosphorylation.
- Pka-C1/116433162 [PKA] activates smo by phosphorylation.
- Gprk2 activates smo by phosphorylation.
- The complex of slmb + Cul1 + SkpA + Roc1a ubiquitinates ci.
- ci represses expression of rdx/116430923 [SPOP], ptc, 116433811 [BMP4] and 116426911 [EN]/116426912 [EN].
- The complex of Cul3 + rdx/116430923 [SPOP] ubiquitinates ci.
- ci induces expression of rdx/116430923 [SPOP], ptc, 116433811 [BMP4] and 116426911 [EN]/116426912 [EN].

## Genes
- ptc (116426590): protein patched isoform X1 [K06225]
- smo (116432181): protein smoothened [K06226]
- cos (116433007): kinesin-like protein costa isoform X1 [K06227]
- Pka-C1 (116428640): cAMP-dependent protein kinase catalytic subunit 1 [K04345; EC 2.7.11.11]
- 116433162: cAMP-dependent protein kinase catalytic subunit 1-like [K04345; EC 2.7.11.11]
- 116433444: casein kinase I-like isoform X1 [K08957; EC 2.7.11.1]
- gish (116430069): casein kinase I isoform X1 [K08958; EC 2.7.11.1]
- 116430498: casein kinase I-like isoform X1 [K08960; EC 2.7.11.1]
- 116431418: glycogen synthase kinase-3 beta-like isoform X1 [K03083; EC 2.7.11.26]
- ci (116432839): zinc finger protein GLI4-like [K16799]
- Su(fu) (116425610): suppressor of fused homolog [K06229]
- slmb (116431519): beta-TrCP isoform X1 [K03362]
- Cul1 (116427184): cullin-1 [K03347]
- SkpA (116430201): S-phase kinase-associated protein 1 [K03094]
- Roc1a (116430110): RING-box protein 1A [K03868; EC 2.3.2.32]
- rdx (116431475): protein roadkill isoform X1 [K10523]
- 116430923: protein roadkill-like isoform X1 [K10523]
- 116433811: protein decapentaplegic-like [K04662]
- 116426911: segmentation polarity homeobox protein engrailed-like [K09319]
- 116426912: homeobox protein engrailed-1a-like [K09319]
- hh (116425629): sonic hedgehog protein A [K06224]
- rasp (116431914): protein-cysteine N-palmitoyltransferase HHAT isoform X1 [K24678; EC 2.3.1.-]
- 116428047: protein dispatched-like [K24680]
- 116435115: interference hedgehog-like isoform X1 [K20245]
- Smurf (116425448): E3 ubiquitin-protein ligase SMURF1 [K04678; EC 2.3.2.26]
- Gprk2 (116424018): G protein-coupled receptor kinase 2 [K08291; EC 2.7.11.16]
- Cul3 (116428290): cullin-3-A [K03869]
